EMBL GEMs Corynebacterium kutscheri DSM 20755: Transport, Outer Membrane Porin
Organism: Corynebacterium kutscheri DSM 20755
39 reactions.
The model file names no subsystems; reactions are grouped by the subsystem or pathway that their identifiers have in BiGG, VMH, KEGG or MetaCyc, so a group may be only a fragment of its pathway.

1. LalaDgluMdapDala (pentapeptide) transport via diffusion (extracellular to periplasm) (4PEPTtex)
   L-alanine-D-glutamate-meso-2,6-diaminoheptanedioate-D-alanine [extracellular space] ⇌ L-alanine-D-glutamate-meso-2,6-diaminoheptanedioate-D-alanine [periplasm]

2. 5-Dehydro-D-gluconate transport via diffusion (extracellular to periplasm) (5DGLCNtex)
   5-Dehydro-D-gluconate [extracellular space] ⇌ 5-Dehydro-D-gluconate [periplasm]

3. 4-aminobutyrate transport via diffusion (extracellular to periplasm) (ABUTtex)
   4-Aminobutanoate [extracellular space] ⇌ 4-Aminobutanoate [periplasm]

4. GlcNAc-anhMurNAc transport via diffusion (extracellular to periplasm) (ANHGMtex)
   N-Acetyl-D-glucosamine(anhydrous)N-Acetylmuramic acid [extracellular space] ⇌ N-Acetyl-D-glucosamine(anhydrous)N-Acetylmuramic acid [periplasm]

5. L-aspartate transport via diffusion (extracellular to periplasm) (ASPtex)
   L-Aspartate [extracellular space] ⇌ L-Aspartate [periplasm]

6. Cadmium (Cd+2) transport via diffusion (extracellular to periplasm) (CD2tex)
   Cadmium [extracellular space] ⇌ Cadmium [periplasm]

7. Cobalt (Co+2) transport via diffusion (extracellular to periplasm) (COBALT2tex)
   Co2+ [extracellular space] ⇌ Co2+ [periplasm]

8. L-carnitine transport via diffusion (extracellular to periplasm) (CRNtex)
   L-Carnitine [extracellular space] ⇌ L-Carnitine [periplasm]

9. L-cysteine transport via diffusion (extracellular to periplasm) (CYStex)
   L-Cysteine [extracellular space] ⇌ L-Cysteine [periplasm]

10. D-Alanine transport via diffusion (extracellular to periplasm) (DALAtex)
   D-Alanine [extracellular space] ⇌ D-Alanine [periplasm]

11. Decanoate transport via diffusion (extracellular to periplasm) (DCAtex)
   Decanoate (n-C10:0) [extracellular space] ⇌ Decanoate (n-C10:0) [periplasm]

12. D-lactate transport via diffusion (extracellular to periplasm) (D_LACtex)
   D-Lactate [extracellular space] ⇌ D-Lactate [periplasm]

13. Formaldehyde transport via diffusion (extracellular to periplasm) (FALDtex)
   Formaldehyde [extracellular space] ⇌ Formaldehyde [periplasm]

14. Iron (II) transport via diffusion (extracellular to periplasm) (FE2tex)
   Fe2+ [extracellular space] ⇌ Fe2+ [periplasm]

15. D-fructose transport via diffusion (extracellular to periplasm) (FRUtex)
   D-Fructose [extracellular space] ⇌ D-Fructose [periplasm]

16. Fumarate transport via diffusion (extracellular to periplasm) (FUMtex)
   Fumarate [extracellular space] ⇌ Fumarate [periplasm]

17. Glycero-3-phosphoethanolamine transport via diffusion (extracellular to periplasm) (G3PEtex)
   Sn-Glycero-3-phosphoethanolamine [extracellular space] ⇌ Sn-Glycero-3-phosphoethanolamine [periplasm]

18. Glycerophoglycerol transport via diffusion (extracellular to periplasm) (G3PGtex)
   Glycerophosphoglycerol [extracellular space] ⇌ Glycerophosphoglycerol [periplasm]

19. Glucose transport via diffusion (extracellular to periplasm) (GLCtex)
   D-Glucose [extracellular space] ⇌ D-Glucose [periplasm]

20. Glycine betaine transport via diffusion (extracellular to periplasm) (GLYBtex)
   Glycine betaine [extracellular space] ⇌ Glycine betaine [periplasm]

21. H2O transport via diffusion (extracellular to periplasm) (H2Otex)
   H2O [extracellular space] ⇌ H2O [periplasm]
   Genes: none (spontaneous)

22. Mercury (Hg+2) transport via diffusion (extracellular to periplasm) (HG2tex)
   Hg2+ [extracellular space] ⇌ Hg2+ [periplasm]

23. Hexanoate transport via diffusion (extracellular to periplasm) (HXAtex)
   Hexanoate (n-C6:0) [extracellular space] ⇌ Hexanoate (n-C6:0) [periplasm]

24. L-idonate transport via diffusion (extracellular to periplasm) (IDONtex)
   L-Idonate [extracellular space] ⇌ L-Idonate [periplasm]

25. Potassium transport via diffusion (extracellular to periplasm) (Ktex)
   Potassium [extracellular space] ⇌ Potassium [periplasm]

26. L-lactate transport via diffusion (extracellular to periplasm) (L_LACtex)
   L-Lactate [extracellular space] ⇌ L-Lactate [periplasm]

27. Melibiose transport via diffusion (extracellular to periplasm) (MELIBtex)
   Melibiose [extracellular space] ⇌ Melibiose [periplasm]

28. Manganese (Mn+2) transport via diffusion (extracellular to periplasm) (MNtex)
   Mn2+ [extracellular space] ⇌ Mn2+ [periplasm]

29. Ammonia transport via diffusion (extracellular to periplasm) (NH4tex)
   Ammonium [extracellular space] ⇌ Ammonium [periplasm]
   Genes: none (spontaneous)

30. Nitrate transport via diffusion (extracellular to periplasm) (NO3tex)
   Nitrate [extracellular space] ⇌ Nitrate [periplasm]

31. Octanoate transport via diffusion (extracellular to periplasm) (OCTAtex)
   Octanoate (n-C8:0) [extracellular space] ⇌ Octanoate (n-C8:0) [periplasm]

32. Phosphate transport via diffusion (extracellular to periplasm) (PItex)
   Phosphate [extracellular space] ⇌ Phosphate [periplasm]

33. Propionate transport via diffusion (PPAtex)
   Propionate (n-C3:0) [extracellular space] ⇌ Propionate (n-C3:0) [periplasm]

34. Ribose transport via diffusion (extracellular to periplasm) (RIBtex)
   D-Ribose [extracellular space] ⇌ D-Ribose [periplasm]

35. Shikimate transport via diffusion (extracellular to periplasm) (SKMtex)
   Shikimate [extracellular space] ⇌ Shikimate [periplasm]

36. L-threonine transport via diffusion (extracellular to periplasm) (THRtex)
   L-Threonine [extracellular space] ⇌ L-Threonine [periplasm]

37. L-tyrosine transport via diffusion (extracellular to periplasm) (TYRtex)
   L-Tyrosine [extracellular space] ⇌ L-Tyrosine [periplasm]

38. UMP transport via diffusion (extracellular to periplasm) (UMPtex)
   UMP [extracellular space] ⇌ UMP [periplasm]

39. Uracil transport via diffusion (extracellular to periplasm) (URAtex)
   Uracil [extracellular space] ⇌ Uracil [periplasm]